A KEGG organism pathway
Organism: Nocardioides panacisoli (Prokaryotes > Bacteria > Actinomycetota > Nocardioides)
Projected from a reference pathway through KEGG orthologs, so not all of it need apply to this organism.

[Reaction sequence 1 (genes listed for only part of it)]
1. Pyruvate => (R)-2-Methylmalate. Reaction R07399. No gene is listed for this step.
2. (R)-2-Methylmalate <=> 2-Methylmaleate. (R)-2-Methylmalate <=> 2-Methylmaleate + H2O (R03896, EC 4.2.1.35). Catalysed by 3-isopropylmalate/(R)-2-methylmalate dehydratase large subunit: leuC (KUV85_02370); 3-isopropylmalate/(R)-2-methylmalate dehydratase small subunit: leuD (KUV85_02375).
3. 2-Methylmaleate <=> D-erythro-3-Methylmalate. 2-Methylmaleate + H2O <=> D-erythro-3-Methylmalate (R03898, EC 4.2.1.35). Catalysed by 3-isopropylmalate/(R)-2-methylmalate dehydratase large subunit: leuC; 3-isopropylmalate/(R)-2-methylmalate dehydratase small subunit: leuD.
4. D-erythro-3-Methylmalate <=> 2-Oxobutanoate. 2-Oxobutanoate + CO2 + NADH + H+ <=> D-erythro-3-Methylmalate + NAD+ (R00994, EC 1.1.1.85). Catalysed by 3-isopropylmalate dehydrogenase: KUV85_02070.

[Further reactions]
Pyruvate => (S)-2-Acetolactate. (S)-2-Acetolactate + CO2 <=> 2 Pyruvate (R00226, EC 2.2.1.6). Catalysed by acetolactate synthase I/II/III large subunit: KUV85_01970; acetolactate synthase I/III small subunit: ilvN (KUV85_01975).
Propanoyl-CoA + Glyoxylate <=> L-erythro-3-Methylmalyl-CoA (R00934, EC 4.1.3.24). Catalysed by malyl-CoA/(S)-citramalyl-CoA lyase: KUV85_11405.
L-erythro-3-Methylmalyl-CoA <=> 2-Methylfumaryl-CoA. L-erythro-3-Methylmalyl-CoA <=> 2-Methylfumaryl-CoA + H2O (R05076, EC 4.2.1.148). Catalysed by 2-methylfumaryl-CoA hydratase: KUV85_09000.
Itaconate <=> Itaconyl-CoA. ATP + Itaconate + CoA <=> ADP + Orthophosphate + Itaconyl-CoA (R02404, EC 6.2.1.5). Catalysed by succinyl-CoA synthetase alpha subunit: sucD (KUV85_09300); succinyl-CoA synthetase beta subunit: sucC (KUV85_09305).
(3S)-Citramalyl-CoA <=> Pyruvate. (3S)-Citramalyl-CoA <=> Acetyl-CoA + Pyruvate (R00237, EC 4.1.3.25). Catalysed by malyl-CoA/(S)-citramalyl-CoA lyase: KUV85_11405.

Name of this pathway: C5-Branched dibasic acid metabolism - Nocardioides panacisoli
KEGG pathway npc00660
Class: Metabolism > Carbohydrate metabolism
